# RNA biosynthesis > transcriptional regulation > bZIP  transcription factor superfamily > transcription factor (bZIP)

Organism: Magnolia biondii
Source: MapMan bin assignment (PLAZA 5.0)

Genes assigned to this bin (41):
MBI01_g37815_MAGBIO MBI02_g13005_MAGBIO MBI03_g13475_MAGBIO MBI03_g13496_MAGBIO MBI04_g08414_MAGBIO MBI04_g14398_MAGBIO MBI04_g20972_MAGBIO MBI04_g42540_MAGBIO MBI05_g23378_MAGBIO MBI05_g26524_MAGBIO MBI06_g02567_MAGBIO MBI06_g32170_MAGBIO MBI07_g11396_MAGBIO MBI07_g17037_MAGBIO MBI07_g42193_MAGBIO MBI08_g06420_MAGBIO MBI10_g00750_MAGBIO MBI11_g13556_MAGBIO MBI11_g15910_MAGBIO MBI11_g44962_MAGBIO MBI13_g00560_MAGBIO MBI13_g04497_MAGBIO MBI13_g31552_MAGBIO MBI13_g36814_MAGBIO MBI14_g37523_MAGBIO
MBI15_g08962_MAGBIO MBI15_g24992_MAGBIO MBI15_g40755_MAGBIO MBI16_g35703_MAGBIO MBI16_g37292_MAGBIO MBI16_g37913_MAGBIO MBI16_g45152_MAGBIO MBI17_g24537_MAGBIO MBI17_g31309_MAGBIO MBI17_g33113_MAGBIO MBI18_g17318_MAGBIO MBI19_g04333_MAGBIO MBI19_g07239_MAGBIO MBI19_g32495_MAGBIO MBI19_g34003_MAGBIO MBI19_g34994_MAGBIO

Identifier: 15.5.4.1
Parent bin: RNA biosynthesis > transcriptional regulation > bZIP  transcription factor superfamily
